L-serine biosynthesis in Streptomyces chartreusis

Class: Amino-acid biosynthesis. Proteins placed by automatic annotation (unreviewed entries).

Sub-pathway: L-serine from 3-phospho-D-glycerate
Step 1 of 3: phosphoglycerate dehydrogenase (EC 1.1.1.95); 2-oxoglutarate reductase (EC 1.1.1.399). Genes: HUT05_14835 (A0A7H8T9C1)
  (2R)-3-phosphoglycerate + NAD(+) = 3-phosphooxypyruvate + NADH + H(+) [RHEA:12641]
  (R)-2-hydroxyglutarate + NAD(+) = 2-oxoglutarate + NADH + H(+) [RHEA:49612]
Step 2 of 3: phosphoserine transaminase (EC 2.6.1.52). Genes: serC (HUT05_27195, A0A7H8TCM9)
  O-phospho-L-serine + 2-oxoglutarate = 3-phosphooxypyruvate + L-glutamate [RHEA:14329]
  4-(phosphooxy)-L-threonine + 2-oxoglutarate = (R)-3-hydroxy-2-oxo-4-phosphooxybutanoate + L-glutamate [RHEA:16573]
Step 3 of 3: phosphoserine phosphatase (EC 3.1.3.3). Genes: serB (HUT05_37305, A0A7H8TGL1)
  O-phospho-L-serine + H2O = L-serine + phosphate [RHEA:21208]
  O-phospho-D-serine + H2O = D-serine + phosphate [RHEA:24873]
